Organism: Quercus lobata. Proteins placed by automatic annotation (unreviewed entries).

Sub-pathway: D-glyceraldehyde 3-phosphate and glycerone phosphate from D-glucose
Step 1 of 4: hexokinase (EC 2.7.1.1). Genes: LOC115975626 (A0A7N2KVU3)
  a D-hexose + ATP = a D-hexose 6-phosphate + ADP + H(+) [RHEA:22740]
  D-fructose + ATP = D-fructose 6-phosphate + ADP + H(+) [RHEA:16125]
Step 2 of 4: glucose-6-phosphate isomerase (EC 5.3.1.9). Genes: pgi (A0A7N2KSN9), LOC115959898 (A0A7N2RAG2)
  alpha-D-glucose 6-phosphate = beta-D-fructose 6-phosphate [RHEA:11816]
Step 3 of 4: diphosphate--fructose-6-phosphate 1-phosphotransferase (EC 2.7.1.90). Genes: PFP-BETA (A0A7N2LUA7)
  beta-D-fructose 6-phosphate + diphosphate = beta-D-fructose 1,6-bisphosphate + phosphate + H(+) [RHEA:13613]
Step 3 of 4: 6-phosphofructokinase (EC 2.7.1.11). Genes: PFK (A0A7N2KW04)
  beta-D-fructose 6-phosphate + ATP = beta-D-fructose 1,6-bisphosphate + ADP + H(+) [RHEA:16109]
Step 4 of 4: fructose-bisphosphate aldolase (EC 4.1.2.13). Genes: LOC115974730 (A0A7N2KKJ8), LOC115952809 (A0A7N2M6U0), LOC115954797 (A0A7N2M848), QL11p046373 (A0A7N2MZC4)
  beta-D-fructose 1,6-bisphosphate = D-glyceraldehyde 3-phosphate + dihydroxyacetone phosphate [RHEA:14729]

Sub-pathway: pyruvate from D-glyceraldehyde 3-phosphate
Step 3 of 5: phosphoglycerate mutase (2,3-diphosphoglycerate-dependent) (EC 5.4.2.11); phosphoglycerate mutase (2,3-diphosphoglycerate-independent) (EC 5.4.2.12). Genes: LOC115953623 (A0A7N2M564), LOC115954105 (A0A7N2M591)
  (2R)-2-phosphoglycerate = (2R)-3-phosphoglycerate [RHEA:15901]
Step 5 of 5: pyruvate kinase (EC 2.7.1.40). Genes: QL01p000204 (A0A7N2KJS3), LOC115966651 (A0A7N2KK32), LOC115986623 (A0A7N2LF92), LOC115994627 (A0A7N2LVD1), LOC115953951 (A0A7N2M1S0), QL07p012549 (A0A7N2M2Y3), LOC115952263 (A0A7N2M4J5), QL07p040925 (A0A7N2M5S2), LOC115960124 (A0A7N2MGR2), QL09p011716 (A0A7N2MJK8), LOC115968708 (A0A7N2MX45), QL12p008351 (A0A7N2N2D2), QL12p006720 (A0A7N2N487), LOC115976988 (A0A7N2QX42), QL12p006726 (A0A7N2REA3)
  pyruvate + ATP = phosphoenolpyruvate + ADP + H(+) [RHEA:18157]

Not placed at a step:
Other members. Genes: LOC115981819 (A0A7N2KMT3), LOC115974487 (A0A7N2KSP2), PFP-ALPHA (A0A7N2KTD1), LOC115992945 (A0A7N2LP23), QL07p040681 (A0A7N2M647), LOC115965505 (A0A7N2MNH9), QL01p029004 (A0A7N2QXN8), QL06p037936 (A0A7N2R6T6), LOC115960680 (A0A7N2RAF3), LOC115971384 (A0A7N2RF54)

Pathway: glycolysis (carbohydrate degradation) in Quercus lobata.
